Vesicle trafficking > Golgi-ER retrograde trafficking > protein cargo receptor activities > cargo receptor (PDI-C)
Aquilegia oxysepala, MapMan bin assignment (PLAZA 5.0)

Identifier: 22.2.2.3
Parent bin: Vesicle trafficking > Golgi-ER retrograde trafficking > protein cargo receptor activities

Genes assigned to this bin (2):
- Aqoxy4G01971
- Aqoxy5G04182
